Lipoprotein biosynthesis (signal peptide cleavage) in Yersinia canariae

Class: Protein modification. Proteins placed by automatic annotation (unreviewed entries).

Other members. Genes: lspA (F0T03_03685, A0A857EVM1)
